Polyprenyl Metabolism in Actinoplanes awajinensis subsp mycoplanecinus NRRL B 16712
Subsystem of EMBL GEMs Actinoplanes awajinensis subsp mycoplanecinus NRRL B 16712, a genome-scale metabolic model of Actinoplanes awajinensis subsp mycoplanecinus NRRL B 16712. It holds 4 reactions and 1 gene.
The model file names no subsystems; reactions are grouped by the subsystem or pathway that their identifiers have in BiGG, VMH, KEGG or MetaCyc, so a group may be only a fragment of its pathway.

- Farnesyl diphosphate + 7 Isopentenyl diphosphate -> 7 Diphosphate + (E,E,E,E,E,E,E,Z,Z) Decaprenyl diphosphate in the cytosol. DCPDPS, no gene assigned.
- Isopentenyl diphosphate + (E,E,E,E,E,E,E,Z,Z) Decaprenyl diphosphate -> Diphosphate + Undecaprenyl diphosphate in the cytosol. UDPDPS2, encoded by WP_067683996.1.
- Farnesyl diphosphate + 7 Isopentenyl diphosphate -> 7 Diphosphate + All trans Decaprenyl diphosphate in the cytosol. Decaprenyl synthase (EC 2.5.1.91), no gene assigned.
- Isopentenyl diphosphate + All trans Decaprenyl diphosphate -> Diphosphate + Undecaprenyl diphosphate in the cytosol. Undecaprenyl-diphosphate synthase, encoded by WP_067683996.1.